A KEGG organism pathway
Organism: Tremella mesenterica (Eukaryotes > Fungi > Basidiomycetes > Tremellomycetes)
The steps and any description are KEGG's general ones. This genome's genes are matched to them by orthology.

## Interactions and regulation (reference wiring, genes placed by orthology)
TREMEDRAFT_18983 [KRAS]/TREMEDRAFT_28995 [KRAS] activates TREMEDRAFT_13278 [PKA]/TREMEDRAFT_73469 [PKA].
TREMEDRAFT_13278 [PKA]/TREMEDRAFT_73469 [PKA] indirectly inhibits TREMEDRAFT_67767 [ULK2] and TREMEDRAFT_71468 [ATG13] by phosphorylation.
TREMEDRAFT_71468 [ATG13] activates TREMEDRAFT_45223 [ATG9] and TREMEDRAFT_67767 [ULK2].
TREMEDRAFT_67767 [ULK2] activates TREMEDRAFT_45223 [ATG9] and TREMEDRAFT_30206 [ATG2] by phosphorylation.
TREMEDRAFT_30206 [ATG2] activates TREMEDRAFT_45223 [ATG9] and TREMEDRAFT_71180 [WIPI1_2].
TREMEDRAFT_45223 [ATG9] binds TREMEDRAFT_66622 [ATG27].
TREMEDRAFT_45223 [ATG9] activates TREMEDRAFT_71180 [WIPI1_2].
TREMEDRAFT_32602 [RAPTOR]/TREMEDRAFT_37429 [RAPTOR] binds TREMEDRAFT_40602 [MTOR].
TREMEDRAFT_72755 [MLST8] binds TREMEDRAFT_40602 [MTOR].
The complex of TREMEDRAFT_67767 [ULK2] + TREMEDRAFT_31675 [SNF1] + TREMEDRAFT_71635 [SAK1] activates TREMEDRAFT_31675 [SNF1] by phosphorylation.
TREMEDRAFT_31675 [SNF1] indirectly activates TREMEDRAFT_67767 [ULK2].
TREMEDRAFT_44257 [SPT]/TREMEDRAFT_61654 [SPT] inhibits the complex of TREMEDRAFT_32602 [RAPTOR]/TREMEDRAFT_37429 [RAPTOR] + TREMEDRAFT_40602 [MTOR] + TREMEDRAFT_72755 [MLST8].
The complex of TREMEDRAFT_32602 [RAPTOR]/TREMEDRAFT_37429 [RAPTOR] + TREMEDRAFT_40602 [MTOR] + TREMEDRAFT_72755 [MLST8] activates TREMEDRAFT_33287 [SCH9] by phosphorylation.
The complex of TREMEDRAFT_32602 [RAPTOR]/TREMEDRAFT_37429 [RAPTOR] + TREMEDRAFT_40602 [MTOR] + TREMEDRAFT_72755 [MLST8] inhibits TREMEDRAFT_71468 [ATG13] by phosphorylation.
TREMEDRAFT_33287 [SCH9] inhibits TREMEDRAFT_38101 [MAPK7] and TREMEDRAFT_25150 [RIM15].
TREMEDRAFT_38101 [MAPK7] inhibits TREMEDRAFT_13278 [PKA]/TREMEDRAFT_73469 [PKA] by phosphorylation.
The complex of TREMEDRAFT_73809 [EIF2AK4] + TREMEDRAFT_35708 [EIF2S1] + TREMEDRAFT_32602 [RAPTOR]/TREMEDRAFT_37429 [RAPTOR] + TREMEDRAFT_40602 [MTOR] + TREMEDRAFT_72755 [MLST8] inhibits TREMEDRAFT_73809 [EIF2AK4] by phosphorylation.
TREMEDRAFT_73809 [EIF2AK4] activates TREMEDRAFT_35708 [EIF2S1] by phosphorylation.
The complex of TREMEDRAFT_63178 [IGBP1] + TREMEDRAFT_32602 [RAPTOR]/TREMEDRAFT_37429 [RAPTOR] + TREMEDRAFT_40602 [MTOR] + TREMEDRAFT_72755 [MLST8] + TREMEDRAFT_74197 [PPP2C] activates TREMEDRAFT_63178 [IGBP1] by phosphorylation.
TREMEDRAFT_63178 [IGBP1] activates TREMEDRAFT_74197 [PPP2C].
TREMEDRAFT_74197 [PPP2C] indirectly inhibits TREMEDRAFT_67767 [ULK2] by dephosphorylation.
TREMEDRAFT_73192 [TIPRL] inhibits TREMEDRAFT_63178 [IGBP1].
TREMEDRAFT_66889 [BECN] binds TREMEDRAFT_74295 [PIK3C3].
TREMEDRAFT_74295 [PIK3C3] activates 1-Phosphatidyl-D-myo-inositol by phosphorylation.
TREMEDRAFT_34340 [IPMK] indirectly inhibits 1-Phosphatidyl-1D-myo-inositol 3-phosphate.
1-Phosphatidyl-1D-myo-inositol 3-phosphate activates TREMEDRAFT_71180 [WIPI1_2].
TREMEDRAFT_44965 [PIK3R4] activates TREMEDRAFT_74295 [PIK3C3].
TREMEDRAFT_70913 [MTMR6_7_8] activates 1-Phosphatidyl-1D-myo-inositol 3-phosphate by dephosphorylation.
TREMEDRAFT_35090 [IP6K] indirectly inhibits 1-Phosphatidyl-1D-myo-inositol 3-phosphate.
TREMEDRAFT_74150 [ATG7] activates TREMEDRAFT_60758 [ATG12] and TREMEDRAFT_41251 [GABARAP].
TREMEDRAFT_37740 [ATG5] binds TREMEDRAFT_60758 [ATG12].
The complex of TREMEDRAFT_60758 [ATG12] + TREMEDRAFT_37740 [ATG5] indirectly activates TREMEDRAFT_41251 [GABARAP].
The complex of TREMEDRAFT_60758 [ATG12] + TREMEDRAFT_37740 [ATG5] activates TREMEDRAFT_67322 [ATG3].
TREMEDRAFT_67322 [ATG3] activates TREMEDRAFT_41251 [GABARAP].
TREMEDRAFT_63874 [ATG4] activates TREMEDRAFT_41251 [GABARAP].
TREMEDRAFT_63874 [ATG4] inhibits the complex of Phosphatidylethanolamine + TREMEDRAFT_41251 [GABARAP].

## Genes
TREMEDRAFT_18983: hypothetical protein [K07827]
TREMEDRAFT_28995: hypothetical protein [K07827]
TREMEDRAFT_13278: hypothetical protein [K04345; EC 2.7.11.11]
TREMEDRAFT_73469: hypothetical protein [K04345; EC 2.7.11.11]
TREMEDRAFT_71635: hypothetical protein [K21157; EC 2.7.11.1]
TREMEDRAFT_31675: hypothetical protein [K12761; EC 2.7.11.1]
TREMEDRAFT_67767: hypothetical protein [K08269; EC 2.7.11.1]
TREMEDRAFT_71468: hypothetical protein [K08331]
TREMEDRAFT_45223: hypothetical protein [K17907]
TREMEDRAFT_30206: hypothetical protein [K17906]
TREMEDRAFT_71180: hypothetical protein [K17908]
TREMEDRAFT_66622: hypothetical protein [K21141]
TREMEDRAFT_24614: hypothetical protein [K17260]
TREMEDRAFT_57929: hypothetical protein [K05757]
TREMEDRAFT_72213: hypothetical protein [K05758]
TREMEDRAFT_67573: hypothetical protein [K05756]
TREMEDRAFT_60803: hypothetical protein [K05755]
TREMEDRAFT_68010: hypothetical protein [K05754]
TREMEDRAFT_33287: protein kinase Sch9 [K19800; EC 2.7.11.1]
TREMEDRAFT_38101: hypothetical protein [K04464; EC 2.7.11.24]
TREMEDRAFT_44257: hypothetical protein [K00654; EC 2.3.1.50]
TREMEDRAFT_61654: hypothetical protein [K00654; EC 2.3.1.50]
TREMEDRAFT_32602: hypothetical protein [K07204]
TREMEDRAFT_37429: hypothetical protein [K07204]
TREMEDRAFT_40602: hypothetical protein [K07203; EC 2.7.11.1]
TREMEDRAFT_72755: hypothetical protein [K08266]
TREMEDRAFT_63178: hypothetical protein [K17606]
TREMEDRAFT_74197: hypothetical protein [K04382; EC 3.1.3.16]
TREMEDRAFT_73192: hypothetical protein [K17607]
TREMEDRAFT_25150: hypothetical protein [K12767; EC 2.7.11.36]
TREMEDRAFT_73809: hypothetical protein [K16196; EC 2.7.11.1]
TREMEDRAFT_35708: hypothetical protein [K03237]
TREMEDRAFT_45651: hypothetical protein [K06655; EC 2.7.11.22]
TREMEDRAFT_41251: hypothetical protein [K08341]
TREMEDRAFT_66889: hypothetical protein [K08334]
TREMEDRAFT_44965: hypothetical protein [K08333; EC 2.7.11.1]
TREMEDRAFT_74295: hypothetical protein [K00914; EC 2.7.1.137]
TREMEDRAFT_34340: hypothetical protein [K00915; EC 2.7.1.140, 2.7.1.151]
TREMEDRAFT_35090: hypothetical protein [K07756; EC 2.7.4.21]
TREMEDRAFT_70913: hypothetical protein [K18083; EC 3.1.3.64, 3.1.3.95]
TREMEDRAFT_60758: hypothetical protein [K08336]
TREMEDRAFT_74150: hypothetical protein [K08337]
TREMEDRAFT_37740: hypothetical protein [K08339]
TREMEDRAFT_67322: hypothetical protein [K08343]
TREMEDRAFT_63874: hypothetical protein [K08342; EC 3.4.22.-]
TREMEDRAFT_37265: hypothetical protein [K08502]
TREMEDRAFT_67822: hypothetical protein [K08493]
TREMEDRAFT_40140: hypothetical protein [K08516]
TREMEDRAFT_42251: hypothetical protein [K06027; EC 3.6.4.6]
TREMEDRAFT_66620: hypothetical protein [K15296]
TREMEDRAFT_42329: hypothetical protein [K07897; EC 3.6.5.2]
TREMEDRAFT_36218: hypothetical protein [K20195]
TREMEDRAFT_69617: hypothetical protein [K20179]
TREMEDRAFT_71557: hypothetical protein [K20180]
TREMEDRAFT_40794: hypothetical protein [K20181]
TREMEDRAFT_27638: hypothetical protein [K20182]
TREMEDRAFT_68217: hypothetical protein [K20177]
TREMEDRAFT_40588: hypothetical protein [K20178]
TREMEDRAFT_70067: hypothetical protein [K20183]
TREMEDRAFT_70599: hypothetical protein [K20184]
TREMEDRAFT_71653: hypothetical protein [K12479]
TREMEDRAFT_39371: hypothetical protein [K01381; EC 3.4.23.25]
TREMEDRAFT_28113: hypothetical protein [K01336; EC 3.4.21.48, 3.4.21.-]
TREMEDRAFT_45618: hypothetical protein [K17900; EC 3.1.1.3]
TREMEDRAFT_45912: hypothetical protein [K06902]
TREMEDRAFT_67431: hypothetical protein [K14209]

The pathway described above: Autophagy - yeast - Tremella mesenterica
KEGG pathway tms04138
Class: Cellular Processes > Transport and catabolism
